# Cysteine and methionine metabolism - Corylus avellana (European hazelnut)
KEGG pathway cave00270
Organism: Corylus avellana (European hazelnut) (Eukaryotes > Plants > Eudicots > Birch family)
The steps and any description are KEGG's general ones. This genome's genes are matched to them by orthology.
Class: Metabolism > Amino acid metabolism

## Methionine salvage pathway (module M00034, complete in this genome)
1. L-Methionine => S-Adenosyl-L-methionine. Orthophosphate + Diphosphate + S-Adenosyl-L-methionine <=> ATP + L-Methionine + H2O (R00177, EC 2.5.1.6). Catalysed by S-adenosylmethionine synthetase: MAT3 (132191851), SAM-2 (132170788), 132171832, MTO3 (132186702).
2. S-Adenosyl-L-methionine => S-Adenosylmethioninamine. S-Adenosyl-L-methionine + H+ <=> S-Adenosylmethioninamine + CO2 (R00178, EC 4.1.1.50). Catalysed by S-adenosylmethionine decarboxylase: BUD2 (132167062), 132181017, 132184484.
3. S-Adenosylmethioninamine => 5'-Methylthioadenosine. S-Adenosylmethioninamine + Putrescine <=> 5'-Methylthioadenosine + Spermidine (R01920, EC 2.5.1.16). Catalysed by spermidine synthase: SPDS3 (132186970), SPDS1 (132178835), 132173557.
4. 5'-Methylthioadenosine => 5-Methylthio-D-ribose. 5'-Methylthioadenosine + H2O <=> Adenine + 5-Methylthio-D-ribose (R01401, EC 3.2.2.16). Catalysed by 5'-methylthioadenosine nucleosidase: 132164507.
5. 5-Methylthio-D-ribose => S-Methyl-5-thio-D-ribose 1-phosphate. ATP + 5-Methylthio-D-ribose <=> ADP + S-Methyl-5-thio-D-ribose 1-phosphate (R04143, EC 2.7.1.100). Catalysed by 5-methylthioribose kinase: 132177172, 132177173, 132178666.
6. S-Methyl-5-thio-D-ribose 1-phosphate <=> S-Methyl-5-thio-D-ribulose 1-phosphate (R04420, EC 5.3.1.23). Catalysed by methylthioribose-1-phosphate isomerase: 132165332.
7. S-Methyl-5-thio-D-ribulose 1-phosphate => 2,3-Diketo-5-methylthiopentyl-1-phosphate. S-Methyl-5-thio-D-ribulose 1-phosphate <=> 2,3-Diketo-5-methylthiopentyl-1-phosphate + H2O (R07392, EC 4.2.1.109). Catalysed by methylthioribulose 1-phosphate dehydratase / enolase-phosphatase E1: 132176156.
8. 2,3-Diketo-5-methylthiopentyl-1-phosphate => 2-Hydroxy-3-keto-5-methylthiopentenyl-1-phosphate. Reaction R07393. No gene is listed for this step.
9. 2-Hydroxy-3-keto-5-methylthiopentenyl-1-phosphate => 1,2-Dihydroxy-5-(methylthio)pent-1-en-3-one. Reaction R07394. No gene is listed for this step.
  Alternative to steps 8-9: 2,3-Diketo-5-methylthiopentyl-1-phosphate => 1,2-Dihydroxy-5-(methylthio)pent-1-en-3-one. 2,3-Diketo-5-methylthiopentyl-1-phosphate + H2O <=> 1,2-Dihydroxy-5-(methylthio)pent-1-en-3-one + Orthophosphate (R07395, EC 3.1.3.77). Catalysed by methylthioribulose 1-phosphate dehydratase / enolase-phosphatase E1: 132176156.
10. 1,2-Dihydroxy-5-(methylthio)pent-1-en-3-one => 4-Methylthio-2-oxobutanoic acid. 1,2-Dihydroxy-5-(methylthio)pent-1-en-3-one + Oxygen <=> 4-Methylthio-2-oxobutanoic acid + Formate (R07364, EC 1.13.11.54). Catalysed by 1,2-dihydroxy-3-keto-5-methylthiopentene dioxygenase: ARD4 (132178866), 132179891.
11. 4-Methylthio-2-oxobutanoic acid => L-Methionine. 4-Methylthio-2-oxobutanoic acid + L-Glutamate <=> L-Methionine + 2-Oxoglutarate (R07396, EC 2.6.1.5). Catalysed by tyrosine aminotransferase: TAT7 (132175586), 132180545, 132180547, 132181414, 132181756, 132182777. Alternatively: L-Glutamine + 4-Methylthio-2-oxobutanoic acid <=> 2-Oxoglutaramate + L-Methionine (R12507, EC 2.6.1.117). Catalysed by L-glutamine---4-(methylsulfanyl)-2-oxobutanoate aminotransferase: 132166947.

## Methionine biosynthesis, aspartate => homoserine => methionine (module M00017, complete in this genome)
1. L-Aspartate => 4-Phospho-L-aspartate. ATP + L-Aspartate <=> ADP + 4-Phospho-L-aspartate (R00480, EC 2.7.2.4). Catalysed by aspartate kinase: AK-LYS1 (132179008), CARAB-AK-LYS (132183019); bifunctional aspartokinase / homoserine dehydrogenase 1: 132181324.
2. 4-Phospho-L-aspartate => L-Aspartate 4-semialdehyde. L-Aspartate 4-semialdehyde + Orthophosphate + NADP+ <=> 4-Phospho-L-aspartate + NADPH + H+ (R02291, EC 1.2.1.11). Catalysed by aspartate-semialdehyde dehydrogenase: 132178605.
3. L-Aspartate 4-semialdehyde <=> L-Homoserine. L-Homoserine + NAD+ <=> L-Aspartate 4-semialdehyde + NADH + H+ (R01773, EC 1.1.1.3). Catalysed by bifunctional aspartokinase / homoserine dehydrogenase 1: 132181324. Alternatively: L-Homoserine + NADP+ <=> L-Aspartate 4-semialdehyde + NADPH + H+ (R01775, EC 1.1.1.3). Catalysed by bifunctional aspartokinase / homoserine dehydrogenase 1: 132181324.
4. L-Homoserine <=> O-Succinyl-L-homoserine. Reaction R01777. No gene is listed for this step.
5. O-Succinyl-L-homoserine => L-Cystathionine. Reaction R03260. No gene is listed for this step.
6. From the product of step 3: L-Homoserine => O-Phospho-L-homoserine. ATP + L-Homoserine <=> ADP + O-Phospho-L-homoserine (R01771, EC 2.7.1.39). Catalysed by homoserine kinase: HSK (132162798).
7. O-Phospho-L-homoserine => L-Cystathionine. O-Phospho-L-homoserine + L-Cysteine <=> L-Cystathionine + Orthophosphate (R13363, EC 2.5.1.160). Catalysed by plant cystathionine gamma-synthase: MTO1 (132181180).
8. L-Cystathionine => L-Homocysteine. L-Cystathionine + H2O <=> L-Homocysteine + Ammonia + Pyruvate (R01286, EC 4.4.1.13). Catalysed by cysteine-S-conjugate beta-lyase: CBL (132191833).
9. L-Homocysteine => L-Methionine. 5-Methyltetrahydropteroyltri-L-glutamate + L-Homocysteine <=> Tetrahydropteroyltri-L-glutamate + L-Methionine (R04405, EC 2.1.1.14). Catalysed by 5-methyltetrahydropteroyltriglutamate--homocysteine methyltransferase: 132163356, 132191370.

## Ethylene biosynthesis, methionine => ethylene (module M00368, complete in this genome)
1. L-Methionine => S-Adenosyl-L-methionine. Reaction R00177 (MAT3, SAM-2, 132171832, MTO3), as in step 1 of module M00034.
2. S-Adenosyl-L-methionine => 1-Aminocyclopropane-1-carboxylate. S-Adenosyl-L-methionine <=> 1-Aminocyclopropane-1-carboxylate + 5'-Methylthioadenosine (R00179, EC 4.4.1.14). Catalysed by 1-aminocyclopropane-1-carboxylate synthase: ACS7 (132165214), ACS11 (132191028), 132171998; 1-aminocyclopropane-1-carboxylate synthase 1/2/6: ACS6 (132174768), ACS1 (132186594).
3. 1-Aminocyclopropane-1-carboxylate => Ethylene. 1-Aminocyclopropane-1-carboxylate + Ascorbate + Oxygen <=> Ethylene + Cyanide ion + Dehydroascorbate + CO2 + 2 H2O (R07214, EC 1.14.17.4). Catalysed by aminocyclopropanecarboxylate oxidase: 132165542, 132180964, 132170670, 132185680.

## Cysteine biosynthesis, serine => cysteine (module M00021, complete in this genome)
1. L-Serine <=> O-Acetyl-L-serine. L-Serine + Acetyl-CoA <=> O-Acetyl-L-serine + CoA (R00586, EC 2.3.1.30). Catalysed by serine O-acetyltransferase: SERAT1;1 (132166644), 132170197, ATSERAT3;1 (132172650), 132174805.
2. O-Acetyl-L-serine + Hydrogen sulfide => L-Cysteine. O-Acetyl-L-serine + Hydrogen sulfide <=> L-Cysteine + Acetate (R00897, EC 2.5.1.47). Catalysed by cysteine synthase: OASB (132167154), 132168786, 132168787, 132168788, 132168922, 132182095, 132174758; L-3-cyanoalanine synthase/ cysteine synthase: CYSC1 (132186540).

## Methionine degradation (module M00035, partly present)
1. L-Methionine => S-Adenosyl-L-methionine. Reaction R00177 (MAT3, SAM-2, 132171832, MTO3), as in step 1 of module M00034.
2. S-Adenosyl-L-methionine => S-Adenosyl-L-homocysteine. S-Adenosyl-L-methionine + DNA cytosine <=> S-Adenosyl-L-homocysteine + 5-Methylcytosine in DNA (R04858, EC 2.1.1.37). Catalysed by DNA (cytosine-5)-methyltransferase 1: CMT3 (132163562), CMT2 (132173826), 132184985; DNA (cytosine-5)-methyltransferase 3: 132188902, 132168816.
3. S-Adenosyl-L-homocysteine => L-Homocysteine. S-Adenosyl-L-homocysteine + H2O <=> Adenosine + L-Homocysteine (R00192, EC 3.13.2.1). Catalysed by adenosylhomocysteinase: HOG1 (132177582).
4. L-Serine + L-Homocysteine => L-Cystathionine. Reaction R01290. No gene is listed for this step.

## Further reactions
  L-Methionine => Methanethiol. L-Methionine + H2O <=> Methanethiol + Ammonia + 2-Oxobutanoate (R00654, EC 4.4.1.11). Catalysed by methionine-gamma-lyase: MGL (132175058).
  L-Methionine => 4-Methylthio-2-oxobutanoic acid. L-Methionine + Indolepyruvate <=> 4-Methylthio-2-oxobutanoic acid + L-Tryptophan (R12055, EC 2.6.1.-). Catalysed by aromatic aminotransferase: 132186887.
  S-Adenosyl-L-methionine => Nicotianamine + 5'-Methylthioadenosine. 3 S-Adenosyl-L-methionine <=> 3 5'-Methylthioadenosine + Nicotianamine (R00075, EC 2.5.1.43). Catalysed by nicotianamine synthase: NAS4 (132171738).
  1,2-Dihydroxy-5-(methylthio)pent-1-en-3-one => 3-(Methylthio)propanoate. 1,2-Dihydroxy-5-(methylthio)pent-1-en-3-one + Oxygen <=> 3-(Methylthio)propanoate + Formate + CO (R07363, EC 1.13.11.53). Catalysed by 1,2-dihydroxy-3-keto-5-methylthiopentene dioxygenase: ARD4, 132179891.
  L-Homocysteine => L-Methionine. S-Methyl-L-methionine + L-Homocysteine <=> 2 L-Methionine (R11063, EC 2.1.1.10). Catalysed by homocysteine S-methyltransferase: HMT3 (132179819), HMT2 (132171950), HMT-1 (132183784).
  2-Oxobutanoate <=> (S)-2-Aminobutanoate. (S)-2-Aminobutanoate + 2-Oxoglutarate <=> 2-Oxobutanoate + L-Glutamate (R10991, EC 2.6.1.42). Catalysed by branched-chain amino acid aminotransferase: 132164994, 132177475, 132177737, 132178681, 132179180, 132171091, 132185673.
  (S)-2-Aminobutanoate => gamma-L-Glutamyl-L-2-aminobutyrate. ATP + L-Glutamate + (S)-2-Aminobutanoate <=> ADP + Orthophosphate + gamma-L-Glutamyl-L-2-aminobutyrate (R10993, EC 6.3.2.2). Catalysed by glutamate---cysteine ligase: 132173368, 132173370, 132173873, 132175280.
  gamma-L-Glutamyl-L-2-aminobutyrate => Ophthalmate. ATP + gamma-L-Glutamyl-L-2-aminobutyrate + Glycine <=> ADP + Orthophosphate + Ophthalmate (R10994, EC 6.3.2.3). Catalysed by glutathione synthase: GSH2 (132171554).
  2-Oxobutanoate <=> (S)-2-Aminobutanoate. L-Alanine + 2-Oxobutanoate <=> Pyruvate + (S)-2-Aminobutanoate (R10992, EC 2.6.1.44). Catalysed by alanine-glyoxylate transaminase / (R)-3-amino-2-methylpropionate-pyruvate transaminase: 132164578, 132165676, 132191367, 132162503.
  L-Cysteine <=> Pyruvate. L-Cysteine + H2O <=> Hydrogen sulfide + Pyruvate + Ammonia (R00782, EC 4.4.1.13, 4.4.1.28). Catalysed by cysteine-S-conjugate beta-lyase: CBL; L-cysteine desulfhydrase: LCD (132169193), 132170814, 132172382.
  3-Sulfino-L-alanine => 3-Sulfinylpyruvate. 3-Sulfino-L-alanine + 2-Oxoglutarate <=> 3-Sulfinylpyruvate + L-Glutamate (R02619, EC 2.6.1.1). Catalysed by aspartate aminotransferase, chloroplastic: ASP5 (132190133); aspartate aminotransferase, cytoplasmic: ASP3 (132190101); aspartate aminotransferase, mitochondrial: ASP1 (132180990), 132192364, 132161598.
  Mercaptopyruvate => 3-Mercaptolactate. 3-Mercaptolactate + NAD+ <=> Mercaptopyruvate + NADH + H+ (R03104, EC 1.1.1.27). Catalysed by L-lactate dehydrogenase: 132175740, 132175274.
  Mercaptopyruvate => Pyruvate. Mercaptopyruvate + Thioredoxin <=> Hydrogen sulfide + Pyruvate + Thioredoxin disulfide (R03105, EC 2.8.1.2). Catalysed by thiosulfate/3-mercaptopyruvate sulfurtransferase: 132175220.
  L-Cysteine <=> Mercaptopyruvate. L-Cysteine + 2-Oxoglutarate <=> Mercaptopyruvate + Glutamate (R00896, EC 2.6.1.1). Catalysed by aspartate aminotransferase, chloroplastic: ASP5; aspartate aminotransferase, cytoplasmic: ASP3; aspartate aminotransferase, mitochondrial: ASP1, 132192364, 132161598.
  L-Cysteate <=> 3-Sulfopyruvate. L-Cysteate + 2-Oxoglutarate <=> 3-Sulfopyruvate + L-Glutamate (R02433, EC 2.6.1.1). Catalysed by aspartate aminotransferase, chloroplastic: ASP5; aspartate aminotransferase, cytoplasmic: ASP3; aspartate aminotransferase, mitochondrial: ASP1, 132192364, 132161598.
  D-Cysteine => Pyruvate. D-Cysteine + H2O <=> Hydrogen sulfide + Ammonia + Pyruvate (R01874, EC 4.4.1.15). Catalysed by D-cysteine desulfhydrase: 132178854, D-CDES (132184276), 132185754.
  L-Cystine => Thiocysteine. L-Cystine + H2O <=> Pyruvate + Ammonia + Thiocysteine (R02408, EC 4.4.1.13). Catalysed by cysteine-S-conjugate beta-lyase: CBL.
  O-Phospho-L-serine <=> 3-Phosphonooxypyruvate. O-Phospho-L-serine + 2-Oxoglutarate <=> 3-Phosphonooxypyruvate + L-Glutamate (R04173, EC 2.6.1.52). Catalysed by phosphoserine aminotransferase: 132170635.
  3-Phosphonooxypyruvate <=> 3-Phospho-D-glycerate. 3-Phospho-D-glycerate + NAD+ <=> 3-Phosphonooxypyruvate + NADH + H+ (R01513, EC 1.1.1.95). Catalysed by D-3-phosphoglycerate dehydrogenase / 2-oxoglutarate reductase: 132188172, 132179096, 132184954.
  O-Phospho-L-serine => L-Cysteine. O-Phospho-L-serine + Hydrogen sulfide <=> L-Cysteine + Orthophosphate (R07274, EC 2.5.1.47). Catalysed by cysteine synthase: OASB, 132168786, 132168787, 132168788, 132168922, 132182095, 132174758.
  O-Acetyl-L-serine => S-Sulfo-L-cysteine. O-Acetyl-L-serine + Thiosulfate <=> S-Sulfo-L-cysteine + Acetate (R03132, EC 2.5.1.144). Catalysed by S-sulfo-L-cysteine synthase (O-acetyl-L-serine-dependent): 132191497.
  (2R)-3-Sulfolactate <=> 3-Sulfopyruvate. (2R)-3-Sulfolactate + NAD+ <=> 3-Sulfopyruvate + NADH + H+ (R07136, EC 1.1.1.37). Catalysed by malate dehydrogenase: 132187764, 132177094, 132184707; malate dehydrogenase: MDH (132175571), 132170769, MMDH1 (132175157).

## Modules complete in this genome
  Cysteine biosynthesis, serine => cysteine (M00021)
  Ethylene biosynthesis, methionine => ethylene (M00368)
  Methionine salvage pathway (M00034)
  Methionine biosynthesis, aspartate => homoserine => methionine (M00017)
